D-glucarate degradation in Paraburkholderia phymatum STM815

Class: Carbohydrate acid metabolism. Proteins placed by automatic annotation (unreviewed entries).

Sub-pathway: 2,5-dioxopentanoate from D-glucarate
Step 1 of 2: glucarate dehydratase (EC 4.2.1.40). Genes: Bphy_6530 (B2JX81)
  D-glucarate = 5-dehydro-4-deoxy-D-glucarate + H2O [RHEA:14573]
Step 2 of 2: 5-dehydro-4-deoxyglucarate dehydratase (EC 4.2.1.41). Genes: Bphy_6531 (B2JX82)
  5-dehydro-4-deoxy-D-glucarate + H(+) = 2,5-dioxopentanoate + CO2 + H2O [RHEA:24608]
